Purine nucleoside salvage in Orbilia oligospora ATCC 24927

Class: Purine metabolism. Proteins placed by automatic annotation (unreviewed entries).

Member: purine-nucleoside phosphorylase (EC 2.4.2.1). Genes: AOL_s00215g584 (G1XUC6)
  a purine D-ribonucleoside + phosphate = a purine nucleobase + alpha-D-ribose 1-phosphate [RHEA:19805]
